# C5-Branched dibasic acid metabolism - Corynebacterium renale
KEGG pathway crl00660
Organism: Corynebacterium renale (Prokaryotes > Bacteria > Actinomycetota > Corynebacterium)
Genes are placed on KEGG's reference pathway by orthology. The organism may not use every step.
Class: Metabolism > Carbohydrate metabolism

Isoleucine biosynthesis, pyruvate => 2-oxobutanoate (module M00535, partly present)
1) Pyruvate => (R)-2-Methylmalate. Reaction R07399. No gene is listed for this step.
2) (R)-2-Methylmalate <=> 2-Methylmaleate. (R)-2-Methylmalate <=> 2-Methylmaleate + H2O (R03896, EC 4.2.1.35). Catalysed by 3-isopropylmalate/(R)-2-methylmalate dehydratase large subunit: leuC (NCTC7448_01798); 3-isopropylmalate/(R)-2-methylmalate dehydratase small subunit: leuD (NCTC7448_01799).
3) 2-Methylmaleate <=> D-erythro-3-Methylmalate. 2-Methylmaleate + H2O <=> D-erythro-3-Methylmalate (R03898, EC 4.2.1.35). Catalysed by 3-isopropylmalate/(R)-2-methylmalate dehydratase large subunit: leuC; 3-isopropylmalate/(R)-2-methylmalate dehydratase small subunit: leuD.
4) D-erythro-3-Methylmalate <=> 2-Oxobutanoate. 2-Oxobutanoate + CO2 + NADH + H+ <=> D-erythro-3-Methylmalate + NAD+ (R00994, EC 1.1.1.85). Catalysed by 3-isopropylmalate dehydrogenase: leuB (NCTC7448_01763).

Further reactions
Pyruvate => (S)-2-Acetolactate. (S)-2-Acetolactate + CO2 <=> 2 Pyruvate (R00226, EC 2.2.1.6). Catalysed by acetolactate synthase I/II/III large subunit: ilvB_1 (NCTC7448_00756), ilvB_2 (NCTC7448_01757); acetolactate synthase I/III small subunit: ilvH (NCTC7448_01758).
(S)-2-Acetolactate => (R)-Acetoin. (S)-2-Acetolactate <=> (R)-Acetoin + CO2 (R02948, EC 4.1.1.5). Catalysed by acetolactate decarboxylase: alsD (NCTC7448_01655).
